NAD(+) biosynthesis in Vitreoscilla filiformis

Class: Cofactor biosynthesis. Proteins placed by automatic annotation (unreviewed entries).

Sub-pathway: iminoaspartate from L-aspartate (oxidase route)
Step 1 of 1: L-aspartate oxidase (EC 1.4.3.16). Genes: VITFI_CDS2611 (A0A221KH73)
  L-aspartate + O2 = iminosuccinate + H2O2 [RHEA:25876]

Sub-pathway: nicotinate D-ribonucleotide from nicotinate
Step 1 of 1: nicotinate phosphoribosyltransferase (EC 6.3.4.21). Genes: pncB (VITFI_CDS1182, A0A221KDN7)
  5-phospho-alpha-D-ribose 1-diphosphate + nicotinate + ATP + H2O = nicotinate beta-D-ribonucleotide + ADP + phosphate + diphosphate [RHEA:36163]

Sub-pathway: deamido-NAD(+) from nicotinate D-ribonucleotide
Step 1 of 1: nicotinate-nucleotide adenylyltransferase (EC 2.7.7.18). Genes: nadD (VITFI_CDS1781, A0A221KF31)
  nicotinate beta-D-ribonucleotide + ATP + H(+) = deamido-NAD(+) + diphosphate [RHEA:22860]

Sub-pathway: NAD(+) from deamido-NAD(+) (L-Gln route)
Step 1 of 1: NAD(+) synthase (glutamine-hydrolyzing) (EC 6.3.5.1). Genes: nadE (VITFI_CDS2477, A0A221KH11)
  deamido-NAD(+) + L-glutamine + ATP + H2O = L-glutamate + AMP + diphosphate + NAD(+) + H(+) [RHEA:24384]

Sub-pathway: quinolinate from iminoaspartate
Step 1 of 1: quinolinate synthase (EC 2.5.1.72). Genes: VITFI_CDS2609 (A0A221KH95)
  iminosuccinate + dihydroxyacetone phosphate = quinolinate + phosphate + 2 H2O + H(+) [RHEA:25888]

Not placed at a step:
Other members. Genes: VITFI_CDS2610 (A0A221KHR7)
